A KEGG organism pathway
Organism: Lactuca sativa (garden lettuce) (Eukaryotes > Plants > Eudicots > Daisy family)
Projected from a reference pathway through KEGG orthologs, so not all of it need apply to this organism.

Reaction sequence 1
1. Phosphoenolpyruvate => Oxaloacetate. Orthophosphate + Oxaloacetate <=> H2O + Phosphoenolpyruvate + CO2 (R00345, EC 4.1.1.31). Catalysed by phosphoenolpyruvate carboxylase: LOC111889306 (111889306), PPC4 (111910462), LOC111913734 (111913734), LOC111893411 (111893411).
2. Oxaloacetate <=> (S)-Malate. (S)-Malate + NADP+ <=> Oxaloacetate + NADPH + H+ (R00343, EC 1.1.1.82). Catalysed by malate dehydrogenase (NADP+): 111911144.
3. (S)-Malate <=> Pyruvate + CO2. (S)-Malate + NADP+ <=> Pyruvate + CO2 + NADPH + H+ (R00216, EC 1.1.1.40). Catalysed by malate dehydrogenase (oxaloacetate-decarboxylating)(NADP+): 111900083, 111907937, 111905281, 111908011, 111877589.
4. Pyruvate <=> Phosphoenolpyruvate. ATP + Pyruvate + Orthophosphate <=> AMP + Phosphoenolpyruvate + Diphosphate (R00206, EC 2.7.9.1). Catalysed by pyruvate, orthophosphate dikinase: PPDK (111915569).

Reaction sequence 2
1. Pyruvate + Thiamin diphosphate => 2-(alpha-Hydroxyethyl)thiamine diphosphate. Pyruvate + Thiamin diphosphate <=> 2-(alpha-Hydroxyethyl)thiamine diphosphate + CO2 (R00014, EC 1.2.4.1). Catalysed by pyruvate dehydrogenase E1 component subunit alpha: 111888325, 111902581, 111902033; pyruvate dehydrogenase E1 component subunit beta: LOC111898300 (111898300), LOC111889866 (111889866), LOC111914722 (111914722), LOC111912324 (111912324), LOC111880649 (111880649).
2. 2-(alpha-Hydroxyethyl)thiamine diphosphate + Enzyme N6-(lipoyl)lysine <=> [Dihydrolipoyllysine-residue acetyltransferase] S-acetyldihydrolipoyllysine + Thiamin diphosphate (R03270, EC 1.2.4.1). Catalysed by pyruvate dehydrogenase E1 component subunit alpha: 111888325, 111902581, 111902033; pyruvate dehydrogenase E1 component subunit beta: LOC111898300, LOC111889866, LOC111914722, LOC111912324, LOC111880649.
3. [Dihydrolipoyllysine-residue acetyltransferase] S-acetyldihydrolipoyllysine <=> Acetyl-CoA + Enzyme N6-(dihydrolipoyl)lysine. Acetyl-CoA + Enzyme N6-(dihydrolipoyl)lysine <=> CoA + [Dihydrolipoyllysine-residue acetyltransferase] S-acetyldihydrolipoyllysine (R02569, EC 2.3.1.12). Catalysed by pyruvate dehydrogenase E2 component (dihydrolipoyllysine-residue acetyltransferase): EMB3003 (111898179), 111910329, LTA3 (111903007), LTA2 (111916847).
Alternative to steps 1-3: Pyruvate => Acetyl-CoA. Pyruvate + CoA + NAD+ <=> Acetyl-CoA + CO2 + NADH + H+ (R00209, EC 1.2.1.104). Catalysed by pyruvate dehydrogenase E1 component subunit alpha: 111888325, 111902581, 111902033; pyruvate dehydrogenase E1 component subunit beta: LOC111898300, LOC111889866, LOC111914722, LOC111912324, LOC111880649; dihydrolipoyl dehydrogenase: LOC111890754 (111890754), LOC111890875 (111890875), LOC111909218 (111909218), LOC111882212 (111882212); pyruvate dehydrogenase E2 component (dihydrolipoyllysine-residue acetyltransferase): EMB3003, 111910329, LTA3, LTA2.
4. Enzyme N6-(dihydrolipoyl)lysine <=> Enzyme N6-(lipoyl)lysine. Enzyme N6-(dihydrolipoyl)lysine + NAD+ <=> Enzyme N6-(lipoyl)lysine + NADH + H+ (R07618, EC 1.8.1.4). Catalysed by dihydrolipoyl dehydrogenase: LOC111890754, LOC111890875, LOC111909218, LOC111882212.

Further reactions
Oxaloacetate <=> (S)-Malate. (S)-Malate + NAD+ <=> Oxaloacetate + NADH + H+ (R00342, EC 1.1.1.37). Catalysed by malate dehydrogenase: 111896027, 111883301; malate dehydrogenase: LOC111921241 (111921241), MMDH1 (111919992), LOC111877758 (111877758), LOC111881009 (111881009), LOC111885116 (111885116).
Phosphoenolpyruvate => Pyruvate. ATP + Pyruvate <=> ADP + Phosphoenolpyruvate (R00200, EC 2.7.1.40). Catalysed by pyruvate kinase: PKP-ALPHA (111888631), LOC111888851 (111888851), LOC111888822 (111888822), LOC111898622 (111898622), LOC111889921 (111889921), LOC111896981 (111896981), LOC111907144 (111907144), LOC111911122 (111911122), LOC111903010 (111903010), LOC111906559 (111906559), LOC111901174 (111901174), LOC111904242 (111904242), PKP-BETA1 (111876484), LOC111877096 (111877096).
Acetyl phosphate => Acetate. Acetyl phosphate + H2O <=> Acetate + Orthophosphate (R00317, EC 3.6.1.7). Catalysed by acylphosphatase: LOC111894124 (111894124).
Acetate <=> Acetyl adenylate. ATP + Acetate <=> Diphosphate + Acetyl adenylate (R00316, EC 6.2.1.1). Catalysed by acetyl-CoA synthetase: LOC111888574 (111888574), ACS (111894960); acetate/butyrate---CoA ligase: AAE7 (111915365).
Acetyl adenylate <=> Acetyl-CoA. Acetyl adenylate + CoA <=> AMP + Acetyl-CoA (R00236, EC 6.2.1.1). Catalysed by acetyl-CoA synthetase: LOC111888574, ACS; acetate/butyrate---CoA ligase: AAE7.
Acetyl-CoA => Acetoacetyl-CoA. 2 Acetyl-CoA <=> CoA + Acetoacetyl-CoA (R00238, EC 2.3.1.9). Catalysed by acetyl-CoA C-acetyltransferase: 111918670, AACT1 (111912655), 111900486.
Acetyl-CoA => (S)-Malate. (S)-Malate + CoA <=> Acetyl-CoA + H2O + Glyoxylate (R00472, EC 2.3.3.9). Catalysed by malate synthase: MLS (111880531).
(S)-Malate <=> Pyruvate. (S)-Malate + NAD+ <=> Pyruvate + CO2 + NADH + H+ (R00214, EC 1.1.1.39). Catalysed by malate dehydrogenase (decarboxylating): 111921407, 111912885, 111906043, NAD-ME2 (111916924).
Acetyl-CoA => Malonyl-CoA. ATP + Acetyl-CoA + HCO3- <=> ADP + Orthophosphate + Malonyl-CoA (R00742, EC 6.4.1.2). Catalysed by acetyl-CoA carboxylase, biotin carboxylase subunit: CAC2 (111914647); acetyl-CoA carboxylase carboxyl transferase subunit alpha: CAC3 (111906760); acetyl-CoA carboxylase carboxyl transferase subunit beta: LOC122197375 (122197375), accD (3772810), 128126401, LOC128127048 (128127048), 128129014, 128129522, 128129552, 128132742, 128133220, 128133465, 122195724; acetyl-CoA carboxylase biotin carboxyl carrier protein: 111891077, 111910491; acetyl-CoA carboxylase / biotin carboxylase 1: 111921286.
Acetyl-CoA => alpha-Isopropylmalate. alpha-Isopropylmalate + CoA <=> Acetyl-CoA + 3-Methyl-2-oxobutanoic acid + H2O (R01213, EC 2.3.3.13). Catalysed by 2-isopropylmalate synthase: 111896915, 111896991.
(R)-Lactate => Pyruvate. (R)-Lactate + 2 Ferricytochrome c <=> Pyruvate + 2 Ferrocytochrome c + 2 H+ (R00197, EC 1.1.2.4). Catalysed by D-lactate dehydrogenase (cytochrome): 111899802.
Oxaloacetate <=> Phosphoenolpyruvate. ATP + Oxaloacetate <=> ADP + Phosphoenolpyruvate + CO2 (R00341, EC 4.1.1.49). Catalysed by phosphoenolpyruvate carboxykinase (ATP): 111900240, 111877438.
Phosphoenolpyruvate => Pyruvate. Nucleoside triphosphate + Pyruvate <=> NDP + Phosphoenolpyruvate (R02320, EC 2.7.1.40). Catalysed by pyruvate kinase: PKP-ALPHA, LOC111888851, LOC111888822, LOC111898622, LOC111889921, LOC111896981, LOC111907144, LOC111911122, LOC111903010, LOC111906559, LOC111901174, LOC111904242, PKP-BETA1, LOC111877096.
(S)-Malate <=> Fumarate. (S)-Malate <=> Fumarate + H2O (R01082, EC 4.2.1.2). Catalysed by fumarate hydratase, class II: FUM1 (111889042).
(S)-Lactate <=> Pyruvate. (S)-Lactate + NAD+ <=> Pyruvate + NADH + H+ (R00703, EC 1.1.1.27). Catalysed by L-lactate dehydrogenase: LOC111886876 (111886876), LOC111892866 (111892866).
Ethanol <=> Acetaldehyde. Ethanol + NADP+ <=> Acetaldehyde + NADPH + H+ (R00746, EC 1.1.1.2). Catalysed by alcohol dehydrogenase (NADP+): LOC111898236 (111898236), LOC111896735 (111896735), LOC111890651 (111890651), LOC111890652 (111890652), LOC111890655 (111890655), LOC111914658 (111914658), LOC111917091 (111917091).
Acetaldehyde <=> Acetate. Acetaldehyde + NAD+ + H2O <=> Acetate + NADH + H+ (R00710, EC 1.2.1.3). Catalysed by aldehyde dehydrogenase (NAD+): 111899853, 111891660, 111899175, ALDH3H1 (111901932), 111877488, 111877489, 111876444; aldehyde dehydrogenase family 7 member A1: ALDH7B4 (111910340).
Ethanol <=> Acetaldehyde. Ethanol + NAD+ <=> Acetaldehyde + NADH + H+ (R00754, EC 1.1.1.1). Catalysed by alcohol dehydrogenase: LOC111919085 (111919085), LOC111877021 (111877021); S-(hydroxymethyl)glutathione dehydrogenase / alcohol dehydrogenase: LOC111899405 (111899405), LOC111914238 (111914238), LOC111914322 (111914322), LOC111914323 (111914323), HOT5 (111909854), LOC111905611 (111905611); alcohol dehydrogenase class-P: LOC111919085 (111919085), LOC111877021 (111877021), LOC111901944 (111901944), LOC111901947 (111901947), LOC111901948 (111901948), LOC111901945 (111901945), LOC111918965 (111918965), LOC128126733 (128126733), 128126735, LOC128126736 (128126736).
(R)-S-Lactoylglutathione => (R)-Lactate. (R)-S-Lactoylglutathione + H2O <=> Glutathione + (R)-Lactate (R01736, EC 3.1.2.6). Catalysed by hydroxyacylglutathione hydrolase: GLY2 (111892113), 111883226.
Methylglyoxal => (R)-Lactate. (R)-Lactate <=> Methylglyoxal + H2O (R09796, EC 4.2.1.130). Catalysed by D-lactate dehydratase: LOC111898934 (111898934), LOC111898937 (111898937), LOC111898949 (111898949).
(R)-S-Lactoylglutathione <=> Methylglyoxal. (R)-S-Lactoylglutathione <=> Glutathione + Methylglyoxal (R02530, EC 4.4.1.5). Catalysed by lactoylglutathione lyase: LOC111888522 (111888522), GLX1 (111890940), LOC111883804 (111883804), LOC111886089 (111886089).

The pathway described above: Pyruvate metabolism - Lactuca sativa (garden lettuce)
KEGG pathway lsv00620
Class: Metabolism > Carbohydrate metabolism

Modules complete in this genome
C4-dicarboxylic acid cycle, NADP - malic enzyme type (M00172)
CAM (Crassulacean acid metabolism), dark (M00168)
Pyruvate oxidation, pyruvate => acetyl-CoA (M00307)
CAM (Crassulacean acid metabolism), light (M00169)
